One subsystem of EMBL GEMs Tepidibacter thalassicus DSM 15285, a genome-scale metabolic model of Tepidibacter thalassicus DSM 15285: 31 reactions and 15 genes.
The model file names no subsystems; reactions are grouped by the subsystem or pathway that their identifiers have in BiGG, VMH, KEGG or MetaCyc, so a group may be only a fragment of its pathway.

1. Acetaldehyde reversible transport
   Acetaldehyde [extracellular space] <-> Acetaldehyde [cytosol]
   Genes: none (spontaneous)

2. L alanine reversible transport via proton symport
   L-Alanine [extracellular space] + H+ [extracellular space] <-> L-Alanine [cytosol] + H+ [cytosol]
   Genes: WP_072723275.1 or WP_072724307.1

3. Alanine-Sodium symporter
   L-Alanine [extracellular space] + Sodium [extracellular space] -> L-Alanine [cytosol] + Sodium [cytosol]
   Genes: WP_072723276.1

4. ARGtiDF
   L-Arginine [extracellular space] <-> L-Arginine [cytosol]

5. Benzoate transport (diffusion)
   Benzoate [extracellular space] <-> Benzoate [cytosol]
   Genes: none (spontaneous)

6. Lysine/Cadaverine antiporter
   1,5-Diaminopentane [cytosol] + H+ [extracellular space] + L-Lysine [extracellular space] -> H+ [cytosol] + L-Lysine [cytosol] + 1,5-Diaminopentane [extracellular space]

7. CO2 transporter via diffusion
   CO2 [extracellular space] <-> CO2 [cytosol]
   Genes: none (spontaneous)

8. Deoxycytidine transport in via proton symport
   Deoxycytidine [extracellular space] + H+ [extracellular space] -> Deoxycytidine [cytosol] + H+ [cytosol]
   Genes: WP_072726015.1

9. Deoxyribose transport via ABC system
   ATP [cytosol] + H2O [cytosol] + Deoxyribose [extracellular space] -> ADP [cytosol] + H+ [cytosol] + Phosphate [cytosol] + Deoxyribose [cytosol]

10. Ethanolamine transport via diffusion  extracellular
   Ethanolamine [extracellular space] <-> Ethanolamine [cytosol]

11. Glyceraldehyde facilitated diffusion
   D-Glyceraldehyde [extracellular space] <-> D-Glyceraldehyde [cytosol]
   Genes: WP_072725572.1

12. Glycolate transport via proton symport, reversible
   Glycolate [extracellular space] + H+ [extracellular space] <-> Glycolate [cytosol] + H+ [cytosol]

13. Glycerol transport via channel
   Glycerol [cytosol] <-> Glycerol [extracellular space]
   Genes: WP_072725572.1

14. Guanine reversible transport via proton symport
   Guanine [extracellular space] + H+ [extracellular space] -> Guanine [cytosol] + H+ [cytosol]
   Genes: WP_084602025.1

15. H2O transport via diffusion
   H2O [extracellular space] <-> H2O [cytosol]
   Genes: none (spontaneous)

16. H2St
   Hydrogen sulfide [extracellular space] <-> Hydrogen sulfide [cytosol]
   Genes: none (spontaneous)

17. Hypoxanthine reversible transport via proton symport
   H+ [extracellular space] + Hypoxanthine [extracellular space] -> H+ [cytosol] + Hypoxanthine [cytosol]
   Genes: WP_084602025.1

18. Potassium reversible transport  via proton symport
   H+ [extracellular space] + Potassium [extracellular space] -> H+ [cytosol] + Potassium [cytosol]
   Genes: WP_072724876.1 or WP_072725554.1

19. Sodium proton antiporter  HNA is 11
   Sodium [cytosol] + H+ [extracellular space] -> H+ [cytosol] + Sodium [extracellular space]
   Genes: WP_072722971.1 or WP_072724277.1 or WP_072725190.1

20. Ammonia reversible transport
   Ammonium [extracellular space] <-> Ammonium [cytosol]
   Genes: none (spontaneous)

21. O2 transport  diffusion
   O2 [extracellular space] <-> O2 [cytosol]
   Genes: none (spontaneous)

22. L proline reversible transport via proton symport
   H+ [extracellular space] + L-Proline [extracellular space] <-> H+ [cytosol] + L-Proline [cytosol]
   Genes: WP_072723088.1

23. Na+/Proline-L symporter
   Sodium [extracellular space] + L-Proline [extracellular space] -> Sodium [cytosol] + L-Proline [cytosol]
   Genes: WP_072723088.1

24. Putrescine/ornithine antiporter
   Ornithine [cytosol] + Putrescine [extracellular space] <-> Putrescine [cytosol] + Ornithine [extracellular space]
   Genes: WP_072726118.1

25. L-serine via sodium symport
   Sodium [extracellular space] + L-Serine [extracellular space] -> Sodium [cytosol] + L-Serine [cytosol]
   Genes: WP_072723537.1

26. Spermidine transport out via proton antiport
   Spermidine [cytosol] + H+ [extracellular space] -> H+ [cytosol] + Spermidine [extracellular space]

27. Succinate transport via proton symport
   H+ [extracellular space] + Succinate [extracellular space] <-> H+ [cytosol] + Succinate [cytosol]

28. L-threonine  via sodium symport
   Sodium [extracellular space] + L-Threonine [extracellular space] -> Sodium [cytosol] + L-Threonine [cytosol]
   Genes: WP_072723537.1

29. Uracil transport via facilated diffusion
   Uracil [extracellular space] <-> Uracil [cytosol]
   Genes: WP_072723946.1

30. Urea transport via facilitate diffusion
   Urea [extracellular space] <-> Urea [cytosol]
   Genes: WP_072725572.1

31. Uridine transport in via proton symport
   H+ [extracellular space] + Uridine [extracellular space] -> H+ [cytosol] + Uridine [cytosol]
   Genes: WP_072726015.1

Subsystem: Transport, extracellular